Pathway: Naphthalene degradation - Caloranaerobacter azorensis
KEGG pathway cazo00626
Organism: Caloranaerobacter azorensis (Prokaryotes > Bacteria > other Bacillota > Caloranaerobacter)
Genes are placed on KEGG's reference pathway by orthology. The organism may not use every step.
Class: Metabolism > Xenobiotics biodegradation and metabolism

## Reactions
* 1-Hydroxymethylnaphthalene => 1-Naphthaldehyde. 1-Hydroxymethylnaphthalene + NAD+ <=> 1-Naphthaldehyde + NADH + H+ (R06917, EC 1.1.1.1). Catalysed by acetaldehyde dehydrogenase / alcohol dehydrogenase: adhE (G3A45_08610); alcohol dehydrogenase: yiaY (G3A45_08695).
* (2-Naphthyl)methanol => 2-Naphthaldehyde. (2-Naphthyl)methanol + NAD+ <=> 2-Naphthaldehyde + NADH + H+ (R06927, EC 1.1.1.1). Catalysed by acetaldehyde dehydrogenase / alcohol dehydrogenase: adhE; alcohol dehydrogenase: yiaY.
